Riboflavin biosynthesis in Butyrivibrio fibrisolvens DSM 3071

Class: Cofactor biosynthesis. Proteins placed by automatic annotation (unreviewed entries).

Sub-pathway: 2-hydroxy-3-oxobutyl phosphate from D-ribulose 5-phosphate
Step 1 of 1: 3,4-dihydroxy-2-butanone-4-phosphate synthase (EC 4.1.99.12); GTP cyclohydrolase II (EC 3.5.4.25). Genes: ribBA (SAMN02745229_04010, A0A1M6G203)
  D-ribulose 5-phosphate = (2S)-2-hydroxy-3-oxobutyl phosphate + formate + H(+) [RHEA:18457]
  GTP + 4 H2O = 2,5-diamino-6-hydroxy-4-(5-phosphoribosylamino)-pyrimidine + formate + 2 phosphate + 3 H(+) [RHEA:23704]

Sub-pathway: 5-amino-6-(D-ribitylamino)uracil from GTP
Step 2 of 4: diaminohydroxyphosphoribosylaminopyrimidine deaminase (EC 3.5.4.26); 5-amino-6-(5-phosphoribosylamino)uracil reductase (EC 1.1.1.193). Genes: SAMN02745229_04008 (A0A1M6G1P8)
  2,5-diamino-6-hydroxy-4-(5-phosphoribosylamino)-pyrimidine + H2O + H(+) = 5-amino-6-(5-phospho-D-ribosylamino)uracil + NH4(+) [RHEA:21868]
  5-amino-6-(5-phospho-D-ribitylamino)uracil + NADP(+) = 5-amino-6-(5-phospho-D-ribosylamino)uracil + NADPH + H(+) [RHEA:17845]

Sub-pathway: riboflavin from 2-hydroxy-3-oxobutyl phosphate and 5-amino-6-(D-ribitylamino)uracil
Step 1 of 2: 6,7-dimethyl-8-ribityllumazine synthase (EC 2.5.1.78). Genes: ribH (SAMN02745229_04011, A0A1M6G1X8)
  (2S)-2-hydroxy-3-oxobutyl phosphate + 5-amino-6-(D-ribitylamino)uracil = 6,7-dimethyl-8-(1-D-ribityl)lumazine + phosphate + 2 H2O + H(+) [RHEA:26152]
